# Chromatin organisation > chromatin structure > DNA wrapping

Organism: Lotus japonicus
Source: MapMan bin assignment (PLAZA 5.0)

Chromatin organisation > chromatin structure > DNA wrapping > histone (H2A) (14):
Lj3g0027723, Lj1g0011017, LjContig00088g0013125, Lj3g0001339, Lj3g0000114, Lj5g0020874, Lj1g0005530, Lj3g0011571, Lj4g0024784, Lj3g0027292, Lj3g0026424, Lj1g0019352, Lj1g0015102, Lj5g0001392

Chromatin organisation > chromatin structure > DNA wrapping > histone (H2B) (7):
- Lj5g0001274
- Lj5g0005783
- Lj1g0012441
- Lj3g0020202
- Lj3g0001745
- Lj3g0012689
- Lj3g0019527

Chromatin organisation > chromatin structure > DNA wrapping > histone (H3) (19):
- Lj1g0000982
- Lj1g0003631
- Lj1g0018238
- Lj1g0026002
- Lj2g0027001
- Lj3g0004714
- Lj4g0005777
- Lj4g0016934
- Lj4g0019265
- Lj4g0026762
- Lj5g0027721
- Lj6g0000612
- Lj6g0002063
- Lj6g0004049
- Lj6g0010159
- Lj6g0015658
- Lj6g0020411
- Lj6g0027316
- LjContig00141g0020167

Chromatin organisation > chromatin structure > DNA wrapping > histone (H4) (7):
- Lj1g0022425
- Lj3g0000636
- Lj3g0020745
- Lj3g0027100
- Lj4g0013162
- Lj4g0023055
- Lj6g0011807

Identifier: 12.1.1
Parent bin: Chromatin organisation > chromatin structure
Child terms with annotated genes: Chromatin organisation > chromatin structure > DNA wrapping > histone (H2A) (14); Chromatin organisation > chromatin structure > DNA wrapping > histone (H2B) (7); Chromatin organisation > chromatin structure > DNA wrapping > histone (H3) (19); Chromatin organisation > chromatin structure > DNA wrapping > histone (H4) (7)
